Organism: Kitasatospora cineracea. Proteins placed by automatic annotation (unreviewed entries).

Sub-pathway: chorismate from D-erythrose 4-phosphate and phosphoenolpyruvate
Step 1 of 7: 3-deoxy-7-phosphoheptulonate synthase (EC 2.5.1.54). Genes: EDD38_3559 (A0A3N4RP76)
  D-erythrose 4-phosphate + phosphoenolpyruvate + H2O = 7-phospho-2-dehydro-3-deoxy-D-arabino-heptonate + phosphate [RHEA:14717]
Step 2 of 7: 3-dehydroquinate synthase (EC 4.2.3.4). Genes: aroB (EDD38_4236, A0A3N4RY16)
  7-phospho-2-dehydro-3-deoxy-D-arabino-heptonate = 3-dehydroquinate + phosphate [RHEA:21968]
Step 3 of 7: 3-dehydroquinate dehydratase (EC 4.2.1.10). Genes: aroQ (EDD38_4237, A0A3N4SB60)
  3-dehydroquinate = 3-dehydroshikimate + H2O [RHEA:21096]
Step 5 of 7: shikimate kinase (EC 2.7.1.71). Genes: aroK (EDD38_4235, A0A3N4RR15)
  shikimate + ATP = 3-phosphoshikimate + ADP + H(+) [RHEA:13121]
Step 6 of 7: 3-phosphoshikimate 1-carboxyvinyltransferase (EC 2.5.1.19). Genes: aroA (EDD38_3807, A0A3N4RPX9), aroA (EDD38_0987, A0A3N4S169)
  3-phosphoshikimate + phosphoenolpyruvate = 5-O-(1-carboxyvinyl)-3-phosphoshikimate + phosphate [RHEA:21256]
Step 7 of 7: chorismate synthase (EC 4.2.3.5). Genes: aroC (EDD38_4234, A0A3N4S5L8)
  5-O-(1-carboxyvinyl)-3-phosphoshikimate = chorismate + phosphate [RHEA:21020]

Pathway: chorismate biosynthesis (metabolic intermediate biosynthesis) in Kitasatospora cineracea.
